MapMan bin: Lipid metabolism > phytosterol biosynthesis > plant sterol pathway > sterol delta14 reductase
Species: Arabidopsis thaliana
Database: MapMan bin assignment (PLAZA 5.0)
Identifier: 5.5.1.3
Parent bin: Lipid metabolism > phytosterol biosynthesis > plant sterol pathway

Genes assigned to this bin (1):
- FK (Ergosterol biosynthesis ERG4/ERG24 family)
